A KEGG organism pathway
Organism: Candidatus Kinetoplastidibacterium desouzai (Prokaryotes > Bacteria > Betaproteobacteria > Kinetoplastidibacterium)
Projected from a reference pathway through KEGG orthologs, so not all of it need apply to this organism.

[Reactions]
* L-Tyrosine <=> 3-(4-Hydroxyphenyl)pyruvate. L-Tyrosine + 2-Oxoglutarate <=> 3-(4-Hydroxyphenyl)pyruvate + L-Glutamate (R00734, EC 2.6.1.57, 2.6.1.9). Catalysed by histidinol-phosphate aminotransferase: CDSE_0229, CDSE_0700; aromatic-amino-acid transaminase: CDSE_0486.
* 3,4-Dihydroxyphenylethyleneglycol <=> 3,4-Dihydroxymandelaldehyde. 3,4-Dihydroxyphenylethyleneglycol + NAD+ <=> 3,4-Dihydroxymandelaldehyde + NADH + H+ (R04880, EC 1.1.1.1). Catalysed by alcohol dehydrogenase, propanol-preferring: CDSE_0605.

This pathway is Tyrosine metabolism - Candidatus Kinetoplastidibacterium desouzai.
KEGG pathway kde00350
Class: Metabolism > Amino acid metabolism
